Organism: Asarcornis scutulata. Proteins placed by automatic annotation (unreviewed entries).

Member: small monomeric GTPase (EC 3.6.5.2). Genes: Rab40c (ASASCU_R00082, A0A7K7KI80), Rab40b (ASASCU_R05340, A0A7K7LAB3)
  GTP + H2O = GDP + phosphate + H(+) [RHEA:19669]
Member: non-specific serine/threonine protein kinase (EC 2.7.11.1). Genes: Dcaf1 (ASASCU_R11397, A0A7K7LNZ8)
  L-threonyl-[protein] + ATP = O-phospho-L-threonyl-[protein] + ADP + H(+) [RHEA:46608]
  L-seryl-[protein] + ATP = O-phospho-L-seryl-[protein] + ADP + H(+) [RHEA:17989]
Other members. Genes: Ubr1 (ASASCU_R08060, A0A7K7KHW6), Smurf1 (ASASCU_R03365, A0A7K7KIM0), Hectd1 (ASASCU_R08072, A0A7K7KJ49), Klhl36 (ASASCU_R12381, A0A7K7KJ62), Socs2 (ASASCU_R15588, A0A7K7KJG8), Spsb3 (ASASCU_R03428, A0A7K7KJG9), Socs1_0 (ASASCU_R00114, A0A7K7KJU4), Asb7 (ASASCU_R05239, A0A7K7KK14), Socs5 (ASASCU_R12753, A0A7K7KKB5), Uba6 (ASASCU_R06748, A0A7K7KKV4), Cul2 (ASASCU_R06055, A0A7K7KL47), Klhl25 (ASASCU_R05235, A0A7K7KLD8), Fbxo5 (ASASCU_R13392, A0A7K7KMC3), Rnf2 (ASASCU_R12477, A0A7K7KNF5), Anapc2 (ASASCU_R06813, A0A7K7KNH4), Siah2 (ASASCU_R08429, A0A7K7KPM4), Klhl3 (ASASCU_R00311, A0A7K7KPW2), Dtx4 (ASASCU_R13033, A0A7K7KQ66), Siah1 (ASASCU_R10683, A0A7K7KQ73), Rnf43 (ASASCU_R08496, A0A7K7KR62), Cbll1 (ASASCU_R04124, A0A7K7KRH3), Dtx2 (ASASCU_R08509, A0A7K7KSI2), Asb15 (ASASCU_R08597, A0A7K7KT69), Nedd4 (ASASCU_R06683, A0A7K7KT93), Anapc16 (ASASCU_R00645, A0A7K7KU67), Uba1 (ASASCU_R11579, A0A7K7KV17), Dcaf13 (ASASCU_R14602, A0A7K7KV25), Fbxo43 (ASASCU_R10324, A0A7K7KVK2), Fbxo32 (ASASCU_R13951, A0A7K7KW66), Klhl21 (ASASCU_R01587, A0A7K7KWC2), Spsb1 (ASASCU_R00262, A0A7K7KWD7), Klhl17 (ASASCU_R00265, A0A7K7KWF5), Ube4b (ASASCU_R00181, A0A7K7KWT1), Mib2 (ASASCU_R00256, A0A7K7KXE6), Fbxo25 (ASASCU_R13583, A0A7K7KXJ2), Cul4a (ASASCU_R05968, A0A7K7KY00), Mib1 (ASASCU_R06617, A0A7K7KYC8), Sh3rf3 (ASASCU_R08766, A0A7K7KYE3), Asb13 (ASASCU_R05622, A0A7K7KYN6), Rnf138 (ASASCU_R04998, A0A7K7KYN7), Wsb1 (ASASCU_R02066, A0A7K7KYY8), Herc2 (ASASCU_R05683, A0A7K7KYZ0), Asb12 (ASASCU_R14402, A0A7K7KZH7), Socs6 (ASASCU_R05004, A0A7K7L088), Rnf114 (ASASCU_R02405, A0A7K7L0B9), Dtx3l_0 (ASASCU_R02859, A0A7K7L0E7), Rnf185 (ASASCU_R03742, A0A7K7L148), Klhl22 (ASASCU_R03757, A0A7K7L196), Traf6 (ASASCU_R14963, A0A7K7L1A9), Znrf3 (ASASCU_R09903, A0A7K7L1X0), Asb4 (ASASCU_R05808, A0A7K7L227), Rnf182_0 (ASASCU_R12037, A0A7K7L296), Rnf152 (ASASCU_R13754, A0A7K7L2Y5), March4 (ASASCU_R00902, A0A7K7L3R6), Mylip (ASASCU_R07516, A0A7K7L409), March11 (ASASCU_R11951, A0A7K7L4R2), Socs4 (ASASCU_R07324, A0A7K7L5D2), Sh3rf1 (ASASCU_R13478, A0A7K7L5V7), Prkn (ASASCU_R14763, A0A7K7L633), Cul5 (ASASCU_R07064, A0A7K7L699), Nedd4l (ASASCU_R06174, A0A7K7L6R7), Klhl15 (ASASCU_R05839, A0A7K7L7G2), Asb5 (ASASCU_R07654, A0A7K7L7Q9), Ltn1_0 (ASASCU_R08757, A0A7K7L7U1), Ltn1_1 (ASASCU_R08758, A0A7K7L876), Asb11 (ASASCU_R05850, A0A7K7L8D0), Asb9 (ASASCU_R05834, A0A7K7L8D1), Asb18 (ASASCU_R04297, A0A7K7L8Z8), Kctd21 (ASASCU_R03692, A0A7K7L968), Mkrn1_0 (ASASCU_R14921, A0A7K7LA09), Asb1 (ASASCU_R04299, A0A7K7LAH8), Cul1 (ASASCU_R08842, A0A7K7LAV0), Ube4a (ASASCU_R00696, A0A7K7LAZ1), Siah3 (ASASCU_R13152, A0A7K7LB33), Hecw1 (ASASCU_R08836, A0A7K7LBC2), Wwp2 (ASASCU_R07111, A0A7K7LBJ2), Rnf166 (ASASCU_R13237, A0A7K7LBJ9), Fbxo31 (ASASCU_R13233, A0A7K7LBK2), Socs3 (ASASCU_R03239, A0A7K7LC85), Dtx3l_1 (ASASCU_R14747, A0A7K7LCV3), Wsb2 (ASASCU_R01459, A0A7K7LCW3), Dtx1 (ASASCU_R01460, A0A7K7LD85), Spop (ASASCU_R02793, A0A7K7LDA4), Socs7 (ASASCU_R14751, A0A7K7LDG3), Asb3 (ASASCU_R01279, A0A7K7LDQ9), Cul3 (ASASCU_R01208, A0A7K7LE57), Spsb4 (ASASCU_R04460, A0A7K7LFA7), Asb2 (ASASCU_R02032, A0A7K7LFC9), Rnf182_1 (ASASCU_R07916, A0A7K7LH71), Neurl2 (ASASCU_R15240, A0A7K7LI72), Asb10 (ASASCU_R06257, A0A7K7LIK1), Ddb1 (ASASCU_R04528, A0A7K7LIY5), Asb6 (ASASCU_R09514, A0A7K7LJ87), Rnf20 (ASASCU_R12246, A0A7K7LK35), Uhrf2 (ASASCU_R01401, A0A7K7LK54), Prpf19 (ASASCU_R04526, A0A7K7LKD9), Rad18 (ASASCU_R06300, A0A7K7LKF4), Rbck1 (ASASCU_R06466, A0A7K7LKI0), Rnf146 (ASASCU_R03201, A0A7K7LLS2), Trip12 (ASASCU_R12181, A0A7K7LMQ5), Ubac1 (ASASCU_R07187, A0A7K7LMW0), Fbxo45 (ASASCU_R03590, A0A7K7LP31), Asb14 (ASASCU_R11421, A0A7K7LPQ9), Cish (ASASCU_R11396, A0A7K7LPU7), Cblb (ASASCU_R10282, A0A7K7LQG3)

Pathway: protein ubiquitination (protein modification) in Asarcornis scutulata.
